Pathway: Galactose metabolism - Streptococcus tangpeifui
KEGG pathway stag00052
Organism: Streptococcus tangpeifui (Prokaryotes > Bacteria > Bacilli > Streptococcus)
Derived from the reference map by orthology, which does not show that the pathway is active here.
Only part of this genome's gene assignments is listed here.
Class: Metabolism > Carbohydrate metabolism

## Reactions
UDP-alpha-D-galactose <=> UDP-glucose. UDP-glucose <=> UDP-alpha-D-galactose (R00291, EC 5.1.3.2). Catalysed by UDP-glucose 4-epimerase: galE (ACFSN5_03695).
D-Tagatose 6-phosphate <=> D-Tagatose 1,6-bisphosphate. D-Tagatose 6-phosphate + ATP <=> D-Tagatose 1,6-bisphosphate + ADP (R03236, EC 2.7.1.11). Catalysed by 6-phosphofructokinase 1: pfkA (ACFSN5_06470).
D-Tagatose 1,6-bisphosphate <=> Glycerone phosphate + D-Glyceraldehyde 3-phosphate (R01069, EC 4.1.2.40). Catalysed by tagatose 1,6-diphosphate aldolase: lacD (ACFSN5_03715).
D-Tagatose 6-phosphate <=> D-Tagatose 1,6-bisphosphate. CTP + D-Tagatose 6-phosphate <=> CDP + D-Tagatose 1,6-bisphosphate (R03237, EC 2.7.1.11). Catalysed by 6-phosphofructokinase 1: pfkA.
D-Tagatose 6-phosphate <=> D-Tagatose 1,6-bisphosphate. UTP + D-Tagatose 6-phosphate <=> UDP + D-Tagatose 1,6-bisphosphate (R03238, EC 2.7.1.11). Catalysed by 6-phosphofructokinase 1: pfkA.
D-Tagatose 6-phosphate <=> D-Tagatose 1,6-bisphosphate. ITP + D-Tagatose 6-phosphate <=> IDP + D-Tagatose 1,6-bisphosphate (R03239, EC 2.7.1.11). Catalysed by 6-phosphofructokinase 1: pfkA.
Lactose 6'-phosphate => D-Galactose 6-phosphate. Lactose 6'-phosphate + H2O <=> beta-D-Glucose + D-Galactose 6-phosphate (R03256, EC 3.2.1.85). Catalysed by 6-phospho-beta-galactosidase: lacG (ACFSN5_03735).
D-Galactose 6-phosphate <=> D-Tagatose 6-phosphate (R03240, EC 5.3.1.26). Catalysed by galactose-6-phosphate isomerase: lacA (ACFSN5_03705), lacB (ACFSN5_03710).
D-Glucose 1-phosphate <=> UDP-glucose. UTP + D-Glucose 1-phosphate <=> Diphosphate + UDP-glucose (R00289, EC 2.7.7.9). Catalysed by UTP--glucose-1-phosphate uridylyltransferase: galU (ACFSN5_09595).

## Modules complete in this genome
UDP-Galf biosynthesis, UDP-Glc => UDP-Galf (M01004)
